Aminoacyl-tRNA biosynthesis in Haemophilus parahaemolyticus (metagenomic species pangenome msp_1801)
Subsystem of Gut microbiome atlas model msp_1801, a genome-scale metabolic model of Haemophilus parahaemolyticus (metagenomic species pangenome msp_1801). It holds 7 reactions.
The model file names no subsystems; reactions are grouped by the subsystem or pathway that their identifiers have in BiGG, VMH, KEGG or MetaCyc, so a group may be only a fragment of its pathway.

1. L-Alanine:tRNA(Ala) ligase (AMP-forming) (rxn06300), EC 6.1.1.7
   ATP + L-Alanine + H+ + tRNA(Ala) -> PPi + AMP + L-Alanyl-tRNA  (cytosol)

2. L-Cysteine:tRNA(Cys) ligase (AMP-forming) (rxn06435), EC 6.1.1.16
   ATP + H+ + L-Cysteine + tRNA(Cys) -> PPi + AMP + L-Cysteinyl-tRNA(Cys)  (cytosol)

3. Glycine:tRNA(Gly) ligase (AMP-forming) (rxn06438), EC 6.1.1.14
   ATP + Glycine + H+ + tRNA(Gly) -> PPi + AMP + Glycyl-tRNA(Gly)  (cytosol)

4. L-Histidine:tRNA(His) ligase (AMP-forming) (rxn06439), EC 6.1.1.21
   ATP + H+ + L-Histidine + tRNA(His) -> PPi + AMP + L-Histidyl-tRNA(His)  (cytosol)

5. L-Isoleucine:tRNA(Ile) ligase (AMP-forming) (rxn06440), EC 6.1.1.5
   ATP + H+ + L-Isoleucine + tRNA(Ile) -> PPi + AMP + L-Isoleucyl-tRNA(Ile)  (cytosol)

6. L-Methionine:tRNAMet ligase (AMP-forming) (rxn06443), EC 6.1.1.10
   ATP + L-Methionine + H+ + tRNA(Met) -> PPi + AMP + L-Methionyl-tRNA  (cytosol)

7. L-Threonine:tRNA(Thr) ligase (AMP-forming) (rxn06447), EC 6.1.1.3
   ATP + L-Threonine + tRNA(Thr) -> PPi + AMP + L-Threonyl-tRNA(Thr)  (cytosol)